Organism: Digitaria exilis
Source: MapMan bin assignment (PLAZA 5.0)

T3-class gamma-glutamyl transpeptidase (4):
Dexi5B01G0006900 Dexi5A01G0006390 Dexi7A01G0008630 Dexi7B01G0009470

MapMan bin: Protein homeostasis > proteolysis > threonine-type peptidase activities
Identifier: 19.4.4
Parent bin: Protein homeostasis > proteolysis
Child terms with annotated genes: Protein homeostasis > proteolysis > threonine-type peptidase activities > T3-class gamma-glutamyl transpeptidase (GGT) (4)
